Transport, periplasmatic in Providencia rettgeri Dmel1 (part 1 of 2)
Subsystem of AGORA2 Providencia rettgeri Dmel1, a genome-scale metabolic model of Providencia rettgeri Dmel1, version 2.01. It holds 371 reactions.
Reactions are grouped by the subsystem they have in other AGORA2 strains.

1. 2-Demethylmenaquinone 8 diffusion extracellular to periplasm (2DMMQ8tex)
   2-Demethylmenaquinone 8 [extracellular] <=> 2-Demethylmenaquinone 8 [periplasm]

2. 2-Demethylmenaquinone 8 uptake via ABC transporter, periplasmatic (2DMMQ8abcpp)
   2-Demethylmenaquinone 8 [periplasm] + ATP [cytoplasm] + Water [cytoplasm] => 2-Demethylmenaquinone 8 [cytoplasm] + ADP [cytoplasm] + proton [cytoplasm] + hydrogenphosphate [cytoplasm]

3. (3,4-dihydroxyphenyl)acetate diffusion extracellular to periplasm (34DHPHAtex)
   (3,4-dihydroxyphenyl)acetate [extracellular] <=> (3,4-dihydroxyphenyl)acetate [periplasm]

4. (3,4-dihydroxyphenyl)acetate transport in via proton symport reversible, periplasmatic (34DHPHAt2rpp)
   (3,4-dihydroxyphenyl)acetate [periplasm] + proton [periplasm] <=> (3,4-dihydroxyphenyl)acetate [cytoplasm] + proton [cytoplasm]

5. L-dopa diffusion extracellular to periplasm (34DHPHEtex)
   L-dopa [extracellular] <=> L-dopa [periplasm]

6. L-Dopa/Dopamine antiport, periplasmatic (DOPA34DHPHEtpp)
   L-dopa [periplasm] + Dopamine [cytoplasm] <=> L-dopa [cytoplasm] + Dopamine [periplasm]

7. Dopamine diffusion extracellular to periplasm (DOPAtex)
   Dopamine [extracellular] <=> Dopamine [periplasm]

8. 3-Hydroxyphenylacetate diffusion extracellular to periplasm (3HPHACtex)
   3-Hydroxyphenylacetate [extracellular] <=> 3-Hydroxyphenylacetate [periplasm]

9. 3-Hydroxyphenylacetate transport in via proton symport reversible, periplasmatic (33HPHACt2rpp)
   3-Hydroxyphenylacetate [periplasm] + proton [periplasm] <=> 3-Hydroxyphenylacetate [cytoplasm] + proton [cytoplasm]

10. 4-Aminobutanoate diffusion extracellular to periplasm (4ABUTtex)
   4-Aminobutanoate [extracellular] <=> 4-Aminobutanoate [periplasm]

11. 4-aminobutyrate/glutamate antiport, periplasmatic (GLUABUTt7pp)
   4-Aminobutanoate [cytoplasm] + L-glutamate [periplasm] <=> 4-Aminobutanoate [periplasm] + L-glutamate [cytoplasm]

12. L-glutamate transport via proton symport, reversible, periplasmatic (GLUt2rpp)
   L-glutamate [periplasm] + proton [periplasm] <=> L-glutamate [cytoplasm] + proton [cytoplasm]

13. 5-Fluorouracil diffusion extracellular to periplasm (5FURAtex)
   5-Fluorouracil [extracellular] <=> 5-Fluorouracil [periplasm]

14. 5-Fluorouracil transport via Faciliated Diffusion, periplasmatic (5FURAtpp)
   5-Fluorouracil [periplasm] <=> 5-Fluorouracil [cytoplasm]

15. acetaldehyde diffusion extracellular to periplasm (ACALDtex)
   Acetaldehyde [extracellular] <=> Acetaldehyde [periplasm]

16. Acetaldehyde Reversible Transport, periplasmatic (ACALDtpp)
   Acetaldehyde [periplasm] <=> Acetaldehyde [cytoplasm]

17. N-acetyl-D-glucosamine diffusion extracellular to periplasm (ACGAMtex)
   N-acetyl-D-glucosamine [extracellular] <=> N-acetyl-D-glucosamine [periplasm]

18. N-Acetyl-D-glucosamine transport via PEP:Pyr PTS, periplasmatic (ACGAptspp)
   N-acetyl-D-glucosamine [periplasm] + Phosphoenolpyruvate [cytoplasm] => N-acetyl-D-glucosamine 6-phosphate(2-) [cytoplasm] + Pyruvate [cytoplasm]

19. Transport of Pyruvate Reversible via Proton Symport, periplasmatic (PYRt2rpp)
   proton [periplasm] + Pyruvate [periplasm] <=> proton [cytoplasm] + Pyruvate [cytoplasm]

20. acetate diffusion extracellular to periplasm (ACtex)
   Acetate [extracellular] <=> Acetate [periplasm]

21. acetate transporter, periplasmatic (ACtrpp)
   Acetate [periplasm] <=> Acetate [cytoplasm]

22. Adenine diffusion extracellular to periplasm (ADEtex)
   Adenine [extracellular] <=> Adenine [periplasm]

23. Adenosine diffusion extracellular to periplasm (ADNtex)
   Adenosine [extracellular] <=> Adenosine [periplasm]

24. Adenosine Transport Cnt3, periplasmatic (ADNCNT3tcpp)
   Adenosine [periplasm] + proton [periplasm] <=> Adenosine [cytoplasm] + proton [cytoplasm]

25. Adenosylcobalamin diffusion extracellular to periplasm (ADOCBLtex)
   Adenosylcobalamin [extracellular] <=> Adenosylcobalamin [periplasm]

26. Adenosylcobalamin transport via ABC system, periplasmatic (ADOCBLabcpp)
   Adenosylcobalamin [periplasm] + ATP [cytoplasm] + Water [cytoplasm] => Adenosylcobalamin [cytoplasm] + ADP [cytoplasm] + proton [cytoplasm] + hydrogenphosphate [cytoplasm]

27. 2-Oxoglutarate diffusion extracellular to periplasm (AKGtex)
   2-Oxoglutarate [extracellular] <=> 2-Oxoglutarate [periplasm]

28. 2-oxoglutarate reversible transport via symport, periplasmatic (AKGt2rpp)
   2-Oxoglutarate [periplasm] + proton [periplasm] <=> 2-Oxoglutarate [cytoplasm] + proton [cytoplasm]

29. L-alanyl-L-aspartate diffusion extracellular to periplasm (ALAASPtex)
   L-alanyl-L-aspartate [extracellular] <=> L-alanyl-L-aspartate [periplasm]

30. L-alanyl-L-aspartate transport via ABC system, periplasmatic (ALAASPabcpp)
   L-alanyl-L-aspartate [periplasm] + ATP [cytoplasm] + Water [cytoplasm] => ADP [cytoplasm] + L-alanyl-L-aspartate [cytoplasm] + proton [cytoplasm] + hydrogenphosphate [cytoplasm]

31. L-alanyl-L-glutamine diffusion extracellular to periplasm (ALAGLNtex)
   L-alanyl-L-glutamine [extracellular] <=> L-alanyl-L-glutamine [periplasm]

32. L-alanyl-L-glutamine transport via ABC system, periplasmatic (ALAGLNabcpp)
   L-alanyl-L-glutamine [periplasm] + ATP [cytoplasm] + Water [cytoplasm] => ADP [cytoplasm] + L-alanyl-L-glutamine [cytoplasm] + proton [cytoplasm] + hydrogenphosphate [cytoplasm]

33. L-alanyl-L-glutamate diffusion extracellular to periplasm (ALAGLUtex)
   L-alanyl-L-glutamate [extracellular] <=> L-alanyl-L-glutamate [periplasm]

34. L-alanyl-L-glutamate transport via ABC system, periplasmatic (ALAGLUabcpp)
   L-alanyl-L-glutamate [periplasm] + ATP [cytoplasm] + Water [cytoplasm] => ADP [cytoplasm] + L-alanyl-L-glutamate [cytoplasm] + proton [cytoplasm] + hydrogenphosphate [cytoplasm]

35. L-alanylglycine diffusion extracellular to periplasm (ALAGLYtex)
   L-alanylglycine [extracellular] <=> L-alanylglycine [periplasm]

36. L-alanylglycine transport via ABC system, periplasmatic (ALAGLYabcpp)
   L-alanylglycine [periplasm] + ATP [cytoplasm] + Water [cytoplasm] => ADP [cytoplasm] + L-alanylglycine [cytoplasm] + proton [cytoplasm] + hydrogenphosphate [cytoplasm]

37. L-alanyl-L-histidine diffusion extracellular to periplasm (ALAHIStex)
   L-alanyl-L-histidine [extracellular] <=> L-alanyl-L-histidine [periplasm]

38. L-alanyl-L-histidine transport via ABC system, periplasmatic (ALAHISabcpp)
   L-alanyl-L-histidine [periplasm] + ATP [cytoplasm] + Water [cytoplasm] => ADP [cytoplasm] + L-alanyl-L-histidine [cytoplasm] + proton [cytoplasm] + hydrogenphosphate [cytoplasm]

39. L-alanyl-L-leucine diffusion extracellular to periplasm (ALALEUtex)
   L-alanyl-L-leucine [extracellular] <=> L-alanyl-L-leucine [periplasm]

40. L-alanyl-L-leucine transport via ABC system, periplasmatic (ALALEUabcpp)
   L-alanyl-L-leucine [periplasm] + ATP [cytoplasm] + Water [cytoplasm] => ADP [cytoplasm] + L-alanyl-L-leucine [cytoplasm] + proton [cytoplasm] + hydrogenphosphate [cytoplasm]

41. L-alanyl-L-threonine diffusion extracellular to periplasm (ALATHRtex)
   L-alanyl-L-threonine [extracellular] <=> L-alanyl-L-threonine [periplasm]

42. L-alanyl-L-threonine transport via ABC system, periplasmatic (ALATHRabcpp)
   L-alanyl-L-threonine [periplasm] + ATP [cytoplasm] + Water [cytoplasm] => ADP [cytoplasm] + L-alanyl-L-threonine [cytoplasm] + proton [cytoplasm] + hydrogenphosphate [cytoplasm]

43. D-alanine diffusion extracellular to periplasm (ALA_Dtex)
   D-alanine [extracellular] <=> D-alanine [periplasm]

44. D-Alanine Transport via Proton Symport, periplasmatic (DALAt2rpp)
   D-alanine [periplasm] + proton [periplasm] <=> D-alanine [cytoplasm] + proton [cytoplasm]

45. L-alanine diffusion extracellular to periplasm (ALA_Ltex)
   L-alanine [extracellular] <=> L-alanine [periplasm]

46. Transport of Alanine via Pat4, periplasmatic (ALAPAT4tepp)
   L-alanine [periplasm] <=> L-alanine [cytoplasm]

47. L-alanine transport in via proton symport, periplasmatic (ALAt2pp)
   L-alanine [periplasm] + proton [periplasm] => L-alanine [cytoplasm] + proton [cytoplasm]

48. Allantoin diffusion extracellular to periplasm (ALLTNtex)
   Allantoin [extracellular] <=> Allantoin [periplasm]

49. Allatoin transport in via proton symport, periplasmatic (ALLTNt2rpp)
   Allantoin [periplasm] + proton [periplasm] <=> Allantoin [cytoplasm] + proton [cytoplasm]

50. L-arabinose diffusion extracellular to periplasm (ARAB_Ltex)
   L-arabinose [extracellular] <=> L-arabinose [periplasm]

51. L-arabinose transport via proton symport, periplasmatic (ARBt2rpp)
   L-arabinose [periplasm] + proton [periplasm] <=> L-arabinose [cytoplasm] + proton [cytoplasm]

52. Arbutin diffusion extracellular to periplasm (ARBTtex)
   Arbutin [extracellular] <=> Arbutin [periplasm]

53. arbutin transport via PEP:Pyr PTS, periplasmatic (ARBTptspp)
   Arbutin [periplasm] + Phosphoenolpyruvate [cytoplasm] => Arbutin 6-phosphate [cytoplasm] + Pyruvate [cytoplasm]

54. L-arginine diffusion extracellular to periplasm (ARG_Ltex)
   L-arginine [extracellular] <=> L-arginine [periplasm]

55. Y+Lat2 Utilized Transport, periplasmatic (r1667pp)
   L-arginine [periplasm] + Ornithine [cytoplasm] <=> L-arginine [cytoplasm] + Ornithine [periplasm]

56. Ornithine diffusion extracellular to periplasm (ORNtex)
   Ornithine [extracellular] <=> Ornithine [periplasm]

57. Arsenobetaine diffusion extracellular to periplasm (ARSENBtex)
   Arsenobetaine [extracellular] <=> Arsenobetaine [periplasm]

58. arsenobetaine transport in via proton symport, periplasmatic (ARSENBt2pp)
   Arsenobetaine [periplasm] + proton [periplasm] <=> Arsenobetaine [cytoplasm] + proton [cytoplasm]

59. arsenite diffusion extracellular to periplasm (ASO3tex)
   arsenite [extracellular] <=> arsenite [periplasm]

60. arsenite transport via diffusion, periplasmatic (ASO3tpp)
   arsenite [periplasm] <=> arsenite [cytoplasm]

61. arsenate diffusion extracellular to periplasm (ASO4tex)
   arsenate [extracellular] <=> arsenate [periplasm]

62. Arsenate transport via permease, periplasmatic (ASO4tpp)
   arsenate [periplasm] <=> arsenate [cytoplasm]

63. L-aspartate diffusion extracellular to periplasm (ASP_Ltex)
   L-aspartate [extracellular] <=> L-aspartate [periplasm]

64. L-aspartate transport via ABC system, periplasmatic (ASPabcpp), EC 3.6.3.21
   L-aspartate [periplasm] + ATP [cytoplasm] + Water [cytoplasm] => ADP [cytoplasm] + L-aspartate [cytoplasm] + proton [cytoplasm] + hydrogenphosphate [cytoplasm]

65. Aspartate transport via proton symport (2 H) irreversible, periplasmatic (ASPt2_2ipp)
   L-aspartate [periplasm] + 2 proton [periplasm] => L-aspartate [cytoplasm] + 2 proton [cytoplasm]

66. L-asparate transport via proton symport (3 H), periplasmatic (ASPt2_3pp)
   L-aspartate [periplasm] + 3 proton [periplasm] => L-aspartate [cytoplasm] + 3 proton [cytoplasm]

67. L-aspartate transport in via proton symport, periplasmatic (ASPt2pp)
   L-aspartate [periplasm] + proton [periplasm] => L-aspartate [cytoplasm] + proton [cytoplasm]

68. chenodeoxycholate diffusion extracellular to periplasm (C02528tex)
   chenodeoxycholate [extracellular] <=> chenodeoxycholate [periplasm]

69. calcium(2+) diffusion extracellular to periplasm (CA2tex), EC 3.6.3.8
   calcium(2+) [extracellular] <=> calcium(2+) [periplasm]

70. Calcium transport via proton antiport, irreversible, periplasmatic (CAt4ipp)
   calcium(2+) [periplasm] + proton [cytoplasm] => calcium(2+) [cytoplasm] + proton [periplasm]

71. Cob(I)alamin diffusion extracellular to periplasm (CBL1tex)
   Cob(I)alamin [extracellular] <=> Cob(I)alamin [periplasm]

72. Cob(1)alamin transport via ABC system, periplasmatic (CBL1abcpp), EC 3.6.3.33
   ATP [cytoplasm] + Cob(I)alamin [periplasm] + Water [cytoplasm] => ADP [cytoplasm] + Cob(I)alamin [cytoplasm] + proton [cytoplasm] + hydrogenphosphate [cytoplasm]

73. Cob(II)alamin diffusion extracellular to periplasm (CBL2tex)
   Cob(II)alamin [extracellular] <=> Cob(II)alamin [periplasm]

74. Cob(II)alamin transport via ABC system, periplasmatic (CBL2abcpp)
   ATP [cytoplasm] + Cob(II)alamin [periplasm] + Water [cytoplasm] => ADP [cytoplasm] + Cob(II)alamin [cytoplasm] + proton [cytoplasm] + hydrogenphosphate [cytoplasm]

75. cadmium transport out via ABC system, periplasmatic (CD2abc1pp)
   ATP [cytoplasm] + Cadmium [cytoplasm] + Water [cytoplasm] => ADP [cytoplasm] + Cadmium [periplasm] + proton [cytoplasm] + hydrogenphosphate [cytoplasm]

76. Cadmium diffusion extracellular to periplasm (CD2tex)
   Cadmium [extracellular] <=> Cadmium [periplasm]

77. L-cysteinylglycine diffusion extracellular to periplasm (CGLYtex)
   L-cysteinylglycine [extracellular] <=> L-cysteinylglycine [periplasm]

78. L-cysteinylglycine transport via ABC system, periplasmatic (CGLYabcpp)
   ATP [cytoplasm] + L-cysteinylglycine [periplasm] + Water [cytoplasm] => ADP [cytoplasm] + L-cysteinylglycine [cytoplasm] + proton [cytoplasm] + hydrogenphosphate [cytoplasm]

79. Cholate diffusion extracellular to periplasm (CHOLATEtex)
   Cholate [extracellular] <=> Cholate [periplasm]

80. Choline diffusion extracellular to periplasm (CHOLtex)
   Choline [extracellular] <=> Choline [periplasm]

81. choline transport via proton symport, reversible, periplasmatic (CHLt2rpp)
   Choline [periplasm] + proton [periplasm] <=> Choline [cytoplasm] + proton [cytoplasm]

82. Citrate diffusion extracellular to periplasm (CITtex)
   Citrate [extracellular] <=> Citrate [periplasm]

83. citrate transport in via proton symport, periplasmatic (CITt2pp)
   Citrate [periplasm] + proton [periplasm] => Citrate [cytoplasm] + proton [cytoplasm]

84. iron (III) dicitrate transport via ABC system, periplasmatic (FEDCabcpp)
   ATP [cytoplasm] + 2 Citrate [periplasm] + Fe3+ [periplasm] + Water [cytoplasm] => ADP [cytoplasm] + 2 Citrate [cytoplasm] + Fe3+ [cytoplasm] + proton [cytoplasm] + hydrogenphosphate [cytoplasm]

85. Chloride diffusion extracellular to periplasm (CLtex)
   Chloride [extracellular] <=> Chloride [periplasm]

86. Major Facilitator(MFS) TCDB:2.A.1.14.6, periplasmatic (r2137pp)
   Chloride [periplasm] <=> Chloride [cytoplasm]

87. carbon dioxide diffusion extracellular to periplasm (CO2tex)
   Carbon dioxide [extracellular] <=> Carbon dioxide [periplasm]

88. CO2 Transporter via Diffusion, periplasmatic (CO2tpp)
   Carbon dioxide [periplasm] <=> Carbon dioxide [cytoplasm]

89. Co2+ diffusion extracellular to periplasm (COBALT2tex)
   Co2+ [extracellular] <=> Co2+ [periplasm]

90. cobalt transport in/out via permease (no H+), periplasmatic (COBALTt5pp)
   Co2+ [cytoplasm] <=> Co2+ [periplasm]

91. L-Carnitine diffusion extracellular to periplasm (CRNtex)
   L-Carnitine [extracellular] <=> L-Carnitine [periplasm]

92. Carnitine/butyrobetaine antiporter, periplasmatic (CRNt7pp)
   L-Carnitine [periplasm] + gamma-butyrobetaine [cytoplasm] <=> L-Carnitine [cytoplasm] + gamma-butyrobetaine [periplasm]

93. gamma-butyrobetaine diffusion extracellular to periplasm (GBBTNtex)
   gamma-butyrobetaine [extracellular] <=> gamma-butyrobetaine [periplasm]

94. cytosine diffusion extracellular to periplasm (CSNtex)
   cytosine [extracellular] <=> cytosine [periplasm]

95. cytosine transport in via proton symport, periplasmatic (CSNt2pp)
   cytosine [periplasm] + proton [periplasm] => cytosine [cytoplasm] + proton [cytoplasm]

96. crotonobetaine diffusion extracellular to periplasm (CTBTtex)
   crotonobetaine [extracellular] <=> crotonobetaine [periplasm]

97. Crotonobetaine transport, periplasmatic (CTBTtpp)
   crotonobetaine [cytoplasm] => crotonobetaine [periplasm]

98. Cu2+ diffusion extracellular to periplasm (CU2tex)
   Cu2+ [extracellular] <=> Cu2+ [periplasm]

99. Copper transport via ABC system, periplasmatic (Cuabcpp)
   ATP [cytoplasm] + Cu2+ [periplasm] + Water [cytoplasm] => ADP [cytoplasm] + Cu2+ [cytoplasm] + proton [cytoplasm] + hydrogenphosphate [cytoplasm]

100. Copper export via ATPase, periplasmatic (Cut1pp)
   ATP [cytoplasm] + Cu2+ [cytoplasm] + Water [cytoplasm] => ADP [cytoplasm] + Cu2+ [periplasm] + proton [cytoplasm] + hydrogenphosphate [cytoplasm]

101. L-cysteine diffusion extracellular to periplasm (CYS_Ltex)
   L-cysteine [extracellular] <=> L-cysteine [periplasm]

102. L-cysteine reversible transport via proton symport, periplasmatic (CYSt2rpp)
   L-cysteine [periplasm] + proton [periplasm] <=> L-cysteine [cytoplasm] + proton [cytoplasm]

103. Cytidine diffusion extracellular to periplasm (CYTDtex)
   Cytidine [extracellular] <=> Cytidine [periplasm]

104. Cytidine Transport in via Proton Symport, Reversible, periplasmatic (CYTDt2rpp)
   Cytidine [periplasm] + proton [periplasm] <=> Cytidine [cytoplasm] + proton [cytoplasm]

105. diacetyl transport out via proton antiport, periplasmatic (DACTt3pp)
   Diacetyl [cytoplasm] + proton [periplasm] => Diacetyl [periplasm] + proton [cytoplasm]

106. Diacetyl diffusion extracellular to periplasm (DIACTtex)
   Diacetyl [extracellular] <=> Diacetyl [periplasm]

107. 2-deoxyadenosine diffusion extracellular to periplasm (DAD_2tex)
   2-deoxyadenosine [extracellular] <=> 2-deoxyadenosine [periplasm]

108. deoxyadenosine transport in via proton symport reversible, periplasmatic (DADNt2rpp)
   2-deoxyadenosine [periplasm] + proton [periplasm] <=> 2-deoxyadenosine [cytoplasm] + proton [cytoplasm]

109. deoxycholic acid diffusion extracellular to periplasm (DCHACtex)
   deoxycholic acid [extracellular] <=> deoxycholic acid [periplasm]

110. Deoxycytidine diffusion extracellular to periplasm (DCYTtex)
   Deoxycytidine [extracellular] <=> Deoxycytidine [periplasm]

111. deoxycytidine transport in via proton symport reversible, periplasmatic (DCYTt2rpp)
   Deoxycytidine [periplasm] + proton [periplasm] <=> Deoxycytidine [cytoplasm] + proton [cytoplasm]

112. Gemcitabine diffusion extracellular to periplasm (DFDCYTDtex)
   Gemcitabine [extracellular] <=> Gemcitabine [periplasm]

113. Cytidine Deaminase (Gemcitabine), periplasmatic (DFDCYTDDepp)
   Gemcitabine + Water + proton => 2,2-Difluorodeoxyuridine + Ammonium  (periplasm)

114. 2,2-Difluorodeoxyuridine diffusion extracellular to periplasm (DFDURItex)
   2,2-Difluorodeoxyuridine [extracellular] <=> 2,2-Difluorodeoxyuridine [periplasm]

115. glycochenodeoxycholate diffusion extracellular to periplasm (DGCHOLtex)
   glycochenodeoxycholate [extracellular] <=> glycochenodeoxycholate [periplasm]

116. Deoxyguanosine diffusion extracellular to periplasm (DGSNtex)
   Deoxyguanosine [extracellular] <=> Deoxyguanosine [periplasm]

117. deoxyguanosine transport in via proton symport, periplasmatic (DGSNt2pp)
   Deoxyguanosine [periplasm] + proton [periplasm] => Deoxyguanosine [cytoplasm] + proton [cytoplasm]

118. Deoxyinosine diffusion extracellular to periplasm (DINtex)
   Deoxyinosine [extracellular] <=> Deoxyinosine [periplasm]

119. deoxyinosine transport in via proton symport, periplasmatic (DINSt2pp)
   Deoxyinosine [periplasm] + proton [periplasm] => Deoxyinosine [cytoplasm] + proton [cytoplasm]

120. Dimethyl sulfoxide diffusion extracellular to periplasm (DMSOtex)
   Dimethyl sulfoxide [extracellular] <=> Dimethyl sulfoxide [periplasm]

121. Dimethyl sulfide diffusion extracellular to periplasm (DMStex)
   Dimethyl sulfide [extracellular] <=> Dimethyl sulfide [periplasm]

122. 2-deoxy-D-ribose diffusion extracellular to periplasm (DRIBtex)
   2-deoxy-D-ribose [extracellular] <=> 2-deoxy-D-ribose [periplasm]

123. Deoxyribose transport via ABC system, periplasmatic (DRIBabcpp)
   ATP [cytoplasm] + 2-deoxy-D-ribose [periplasm] + Water [cytoplasm] => ADP [cytoplasm] + 2-deoxy-D-ribose [cytoplasm] + proton [cytoplasm] + hydrogenphosphate [cytoplasm]

124. Deoxyuridine diffusion extracellular to periplasm (DURItex)
   Deoxyuridine [extracellular] <=> Deoxyuridine [periplasm]

125. deoxyuridine transport in via proton symport, periplasmatic (DURIt2pp)
   Deoxyuridine [periplasm] + proton [periplasm] => Deoxyuridine [cytoplasm] + proton [cytoplasm]

126. ethanol diffusion extracellular to periplasm (ETOHtex)
   Ethanol [extracellular] <=> Ethanol [periplasm]

127. ethanol reversible transport via proton symport, periplasmatic (ETOHt2rpp)
   Ethanol [periplasm] + proton [periplasm] <=> Ethanol [cytoplasm] + proton [cytoplasm]

128. 5-Fluorocytosine diffusion extracellular to periplasm (FCSNtex)
   5-Fluorocytosine [extracellular] <=> 5-Fluorocytosine [periplasm]

129. 5-fluorocytosine transport via Faciliated Diffusion, periplasmatic (FCSNtpp)
   5-Fluorocytosine [periplasm] <=> 5-Fluorocytosine [cytoplasm]

130. Fe2+ diffusion extracellular to periplasm (FE2tex)
   Fe2+ [extracellular] <=> Fe2+ [periplasm]

131. iron (II) transport via ABC system, periplasmatic (FE2abcpp)
   ATP [cytoplasm] + Fe2+ [periplasm] + Water [cytoplasm] => ADP [cytoplasm] + Fe2+ [cytoplasm] + proton [cytoplasm] + hydrogenphosphate [cytoplasm]

132. Fe3+ diffusion extracellular to periplasm (FE3tex)
   Fe3+ [extracellular] <=> Fe3+ [periplasm]

133. iron (III) transport via ABC system, periplasmatic (FE3abcpp), EC 3.6.3.30
   ATP [cytoplasm] + Fe3+ [periplasm] + Water [cytoplasm] => ADP [cytoplasm] + Fe3+ [cytoplasm] + proton [cytoplasm] + hydrogenphosphate [cytoplasm]

134. iron III transport, periplasmatic (FE3t4pp)
   Fe3+ [periplasm] => Fe3+ [cytoplasm]

135. Formate diffusion extracellular to periplasm (FORtex)
   Formate [extracellular] <=> Formate [periplasm]

136. formate transport in via proton symport, periplasmatic (FORt2rpp)
   Formate [periplasm] + proton [periplasm] <=> Formate [cytoplasm] + proton [cytoplasm]

137. D-Fructose diffusion extracellular to periplasm (FRUtex)
   D-Fructose [extracellular] <=> D-Fructose [periplasm]

138. D-fructose transport via PEP:Pyr PTS, periplasmatic (FRUptspp)
   D-Fructose [periplasm] + Phosphoenolpyruvate [cytoplasm] => D-Fructose 1-phosphate [cytoplasm] + Pyruvate [cytoplasm]

139. Fumarate diffusion extracellular to periplasm (FUMtex)
   Fumarate [extracellular] <=> Fumarate [periplasm]

140. Fumarate transport via proton symport (2 H), periplasmatic (FUMt2_2pp)
   Fumarate [periplasm] + 2 proton [periplasm] => Fumarate [cytoplasm] + 2 proton [cytoplasm]

141. Fumarate transport via diffusion, periplasmatic (FUMtpp)
   Fumarate [cytoplasm] <=> Fumarate [periplasm]

142. D-Galactonate diffusion extracellular to periplasm (GALCTN_Dtex)
   D-Galactonate [extracellular] <=> D-Galactonate [periplasm]

143. D-galactonate transport via proton symport, reversible, periplasmatic (GALCTNt2rpp)
   D-Galactonate [periplasm] + proton [periplasm] <=> D-Galactonate [cytoplasm] + proton [cytoplasm]

144. D-Galactarate diffusion extracellular to periplasm (GALCT_Dtex)
   D-Galactarate [extracellular] <=> D-Galactarate [periplasm]

145. galactarate transport in via proton symport, periplasmatic (GALACtpp)
   D-Galactarate [periplasm] + proton [periplasm] <=> D-Galactarate [cytoplasm] + proton [cytoplasm]

146. galactitol diffusion extracellular to periplasm (GALTtex)
   galactitol [extracellular] <=> galactitol [periplasm]

147. Galactitol transport via PEP:Pyr PTS, periplasmatic (GALTptspp)
   galactitol [periplasm] + Phosphoenolpyruvate [cytoplasm] => Galactitol 1-phosphate [cytoplasm] + Pyruvate [cytoplasm]

148. D-Galactose diffusion extracellular to periplasm (GALtex)
   D-Galactose [extracellular] <=> D-Galactose [periplasm]

149. D-galactose transport via ABC system, periplasmatic (GALabcpp), EC 3.6.3.17
   ATP [cytoplasm] + D-Galactose [periplasm] + Water [cytoplasm] => ADP [cytoplasm] + D-Galactose [cytoplasm] + proton [cytoplasm] + hydrogenphosphate [cytoplasm]

150. D-Galactose Transport via Proton Symport, periplasmatic (GALt2_2pp)
   D-Galactose [periplasm] + 2 proton [periplasm] <=> D-Galactose [cytoplasm] + 2 proton [cytoplasm]

151. D-Glucosamine diffusion extracellular to periplasm (GAMtex)
   D-Glucosamine [extracellular] <=> D-Glucosamine [periplasm]

152. D-glucosamine transport via PEP:Pyr PTS, periplasmatic (GAMptspp)
   D-Glucosamine [periplasm] + Phosphoenolpyruvate [cytoplasm] => D-Glucosamine 6-phosphate [cytoplasm] + Pyruvate [cytoplasm]

153. gamma-butyrobetaine transport, periplasmatic (GBBTNtpp)
   gamma-butyrobetaine [cytoplasm] => gamma-butyrobetaine [periplasm]

154. glycolaldehyde diffusion extracellular to periplasm (GCALDtex)
   glycolaldehyde [extracellular] <=> glycolaldehyde [periplasm]

155. Glycoaldehydye reversible transport, periplasmatic (GCALDtpp)
   glycolaldehyde [periplasm] <=> glycolaldehyde [cytoplasm]

156. Glycocholate diffusion extracellular to periplasm (GCHOLAtex)
   glycocholate [extracellular] <=> glycocholate [periplasm]

157. D-glucarate(2-) diffusion extracellular to periplasm (GLCRtex)
   D-glucarate(2-) [extracellular] <=> D-glucarate(2-) [periplasm]

158. glucarate transport in via proton symport, periplasmatic (GLCRt2pp)
   D-glucarate(2-) [periplasm] + proton [periplasm] <=> D-glucarate(2-) [cytoplasm] + proton [cytoplasm]

159. D-glucose diffusion extracellular to periplasm (GLC_Dtex)
   D-glucose [extracellular] <=> D-glucose [periplasm]

160. D-glucose transport via ABC system, periplasmatic (GLCabcpp), EC 3.6.3.17
   ATP [cytoplasm] + D-glucose [periplasm] + Water [cytoplasm] => ADP [cytoplasm] + D-glucose [cytoplasm] + proton [cytoplasm] + hydrogenphosphate [cytoplasm]

161. D-glucose transport via PEP:Pyr PTS, periplasmatic (GLCptspp)
   D-glucose [periplasm] + Phosphoenolpyruvate [cytoplasm] => D-Glucose 6-phosphate [cytoplasm] + Pyruvate [cytoplasm]

162. D-glucose transport in via proton symport, periplasmatic (GLCt2pp)
   D-glucose [periplasm] + proton [periplasm] => D-glucose [cytoplasm] + proton [cytoplasm]

163. L-glutamine diffusion extracellular to periplasm (GLN_Ltex)
   L-glutamine [extracellular] <=> L-glutamine [periplasm]

164. L-glutamate diffusion extracellular to periplasm (GLU_Ltex)
   L-glutamate [extracellular] <=> L-glutamate [periplasm]

165. L-glutamate transport via ABC system, periplasmatic (GLUabcpp), EC 3.6.3.21
   ATP [cytoplasm] + L-glutamate [periplasm] + Water [cytoplasm] => ADP [cytoplasm] + L-glutamate [cytoplasm] + proton [cytoplasm] + hydrogenphosphate [cytoplasm]

166. Major Facilitator (Mfs) Tcdb:2.A.18.6.3, periplasmatic (r1144pp)
   L-glutamate [periplasm] + Sodium [periplasm] => L-glutamate [cytoplasm] + Sodium [cytoplasm]

167. Glycyl-L-asparagine diffusion extracellular to periplasm (GLYASNtex)
   Glycyl-L-asparagine [extracellular] <=> Glycyl-L-asparagine [periplasm]

168. Glycyl-L-asparagine transport via ABC system, periplasmatic (GLYASNabcpp)
   ATP [cytoplasm] + Glycyl-L-asparagine [periplasm] + Water [cytoplasm] => ADP [cytoplasm] + Glycyl-L-asparagine [cytoplasm] + proton [cytoplasm] + hydrogenphosphate [cytoplasm]

169. Glycyl-L-aspartate diffusion extracellular to periplasm (GLYASPtex)
   Glycyl-L-aspartate [extracellular] <=> Glycyl-L-aspartate [periplasm]

170. Glycyl-L-aspartate transport via ABC system, periplasmatic (GLYASPabcpp)
   ATP [cytoplasm] + Glycyl-L-aspartate [periplasm] + Water [cytoplasm] => ADP [cytoplasm] + Glycyl-L-aspartate [cytoplasm] + proton [cytoplasm] + hydrogenphosphate [cytoplasm]

171. glycine betaine diffusion extracellular to periplasm (GLYBtex)
   glycine betaine [extracellular] <=> glycine betaine [periplasm]

172. Glycine betaine transport via ABC system, periplasmatic (GLYBabcpp)
   ATP [cytoplasm] + glycine betaine [periplasm] + Water [cytoplasm] => ADP [cytoplasm] + glycine betaine [cytoplasm] + proton [cytoplasm] + hydrogenphosphate [cytoplasm]

173. Glycine betaine transport via proton symport, reversible, periplasmatic (GLYBt2rpp)
   glycine betaine [periplasm] + proton [periplasm] <=> glycine betaine [cytoplasm] + proton [cytoplasm]

174. Glycerol 3-phosphate diffusion extracellular to periplasm (GLYC3Ptex)
   Glycerol 3-phosphate [extracellular] <=> Glycerol 3-phosphate [periplasm]

175. glycerol-3-phosphate transport in via proton symport irreversible, periplasmatic (GLYC3Ptipp)
   Glycerol 3-phosphate [periplasm] + proton [periplasm] => Glycerol 3-phosphate [cytoplasm] + proton [cytoplasm]

176. Gly-Cys diffusion extracellular to periplasm (GLYCYStex)
   Gly-Cys [extracellular] <=> Gly-Cys [periplasm]

177. Gly-Cys ABC transporter, periplasmatic (GLYCYSabcpp)
   ATP [cytoplasm] + Gly-Cys [periplasm] + Water [cytoplasm] => ADP [cytoplasm] + Gly-Cys [cytoplasm] + proton [cytoplasm] + hydrogenphosphate [cytoplasm]

178. Glycerol diffusion extracellular to periplasm (GLYCtex)
   Glycerol [extracellular] <=> Glycerol [periplasm]

179. Glycerol Transport via Channel, periplasmatic (GLYCtpp)
   Glycerol [cytoplasm] <=> Glycerol [periplasm]

180. Glycyl-L-glutamine diffusion extracellular to periplasm (GLYGLNtex)
   Glycyl-L-glutamine [extracellular] <=> Glycyl-L-glutamine [periplasm]

181. Glycyl-L-glutamine transport via ABC system, periplasmatic (GLYGLNabcpp)
   ATP [cytoplasm] + Glycyl-L-glutamine [periplasm] + Water [cytoplasm] => ADP [cytoplasm] + Glycyl-L-glutamine [cytoplasm] + proton [cytoplasm] + hydrogenphosphate [cytoplasm]

182. Glycyl-L-glutamate diffusion extracellular to periplasm (GLYGLUtex)
   Glycyl-L-glutamate [extracellular] <=> Glycyl-L-glutamate [periplasm]

183. Glycyl-L-glutamate transport via ABC system, periplasmatic (GLYGLUabcpp)
   ATP [cytoplasm] + Glycyl-L-glutamate [periplasm] + Water [cytoplasm] => ADP [cytoplasm] + Glycyl-L-glutamate [cytoplasm] + proton [cytoplasm] + hydrogenphosphate [cytoplasm]

184. Glycylleucine diffusion extracellular to periplasm (GLYLEUtex)
   Glycylleucine [extracellular] <=> Glycylleucine [periplasm]